KBase model GCF_000027145.1: D-Alanine metabolism
Organism: Listeria seeligeri serovar 1/2b str. SLCC3954
3 reactions and 2 genes.
The model file names no subsystems; reactions are grouped by the subsystem or pathway that their identifiers have in BiGG, VMH, KEGG or MetaCyc, so a group may be only a fragment of its pathway.

reaction | equation | compartment | EC | gene rule | PMID
rxn00283_c0: alanine racemase | L-Alanine <=> D-Alanine | cytosol | 5.1.1.1 | alr | -
rxn00849_c0: D-Alanine:2-oxoglutarate aminotransferase | 2-Oxoglutarate + D-Alanine <=> Pyruvate + D-Glutamate | cytosol | 2.6.1.21 | dat | -
rxn00851_c0: D-AlanineD-Alanine ligase (ADP-forming) | ATP + 2 D-Alanine => ADP + Phosphate + H+ + Ala-Ala | cytosol | 6.3.2.4 | - | -

Genes: dat, alr